Organism: Beta vulgaris
Source: MapMan bin assignment (PLAZA 5.0)

Genes assigned to this bin (1):
- EL10Ac2g04488

MapMan bin: Coenzyme metabolism > pyridoxalphosphate biosynthesis > salvage biosynthetic pathway > pyridoxal kinase (SNO1/SOS4)
Identifier: 7.7.2.1
Parent bin: Coenzyme metabolism > pyridoxalphosphate biosynthesis > salvage biosynthetic pathway
